MapMan bin: Lipid metabolism > phytosterol biosynthesis > phytosterol C4-demethylation complex > 3-beta hydroxysteroid dehydrogenase component CSD
Species: Phyllostachys edulis
Database: MapMan bin assignment (PLAZA 5.0)
Identifier: 5.5.2.3
Parent bin: Lipid metabolism > phytosterol biosynthesis > phytosterol C4-demethylation complex

Genes assigned to this bin (4):
PH02Gene04429, PH02Gene04432, PH02Gene04716, PH02Gene45676
